Protein homeostasis > autophagy > phagophore expansion > membrane shuttling > ATG9-2-18 membrane-recruiting complex > component ATG9
Lonicera japonica, MapMan bin assignment (PLAZA 5.0)

Identifier: 19.3.3.5.1.1
Parent bin: Protein homeostasis > autophagy > phagophore expansion > membrane shuttling > ATG9-2-18 membrane-recruiting complex

Genes assigned to this bin (2):
- Lj2A1153G48
- Lj1A65T50
